L-leucine biosynthesis in Peptoniphilus faecalis

Class: Amino-acid biosynthesis. Proteins placed by automatic annotation (unreviewed entries).

Sub-pathway: L-leucine from 3-methyl-2-oxobutanoate
Step 1 of 4: 2-isopropylmalate synthase (EC 2.3.3.13). Genes: leuA (HKO22_03860, A0A848RGL7)
  3-methyl-2-oxobutanoate + acetyl-CoA + H2O = (2S)-2-isopropylmalate + CoA + H(+) [RHEA:21524]
Step 2 of 4: 3-isopropylmalate dehydratase (EC 4.2.1.33). Genes: leuD (HKO22_03870, A0A848RHH0), leuC (HKO22_03865, A0A848RKM7)
  (2R,3S)-3-isopropylmalate = (2S)-2-isopropylmalate [RHEA:32287]
Step 3 of 4: 3-isopropylmalate dehydrogenase (EC 1.1.1.85). Genes: leuB (HKO22_03875, A0A848RL61)
  (2R,3S)-3-isopropylmalate + NAD(+) = 4-methyl-2-oxopentanoate + CO2 + NADH [RHEA:32271]

Not placed at a step:
Other members. Genes: ilvE (HKO22_02215, A0ACD6AZJ4)
